Organism: Carpinus fangiana
Source: MapMan bin assignment (PLAZA 5.0)

De novo (1):
Cfa006958

Salvage (1):
Cfa003773

MapMan bin: Carbohydrate metabolism > nucleotide sugar biosynthesis > GDP-L-fucose biosynthesis
Identifier: 3.13.2
Parent bin: Carbohydrate metabolism > nucleotide sugar biosynthesis
Child terms with annotated genes: Carbohydrate metabolism > nucleotide sugar biosynthesis > GDP-L-fucose biosynthesis > de novo biosynthesis (1); Carbohydrate metabolism > nucleotide sugar biosynthesis > GDP-L-fucose biosynthesis > salvage biosynthesis (1)
